Organism: Azospirillum lipoferum 4B. Proteins placed by automatic annotation (unreviewed entries).

Other members. Genes: betI (AZOLI_p30130, G7ZE97)

Pathway: betaine biosynthesis via choline pathway (amine and polyamine biosynthesis) in Azospirillum lipoferum 4B.
